TCA cycle, glyoxylate bypass in Flavobacterium johnsoniae UW101 ATCC 17061

Genome GCF_000016645.1 (Bacteroidota); 2 of 2 orthologous groups present.

- AceA, Isocitrate lyase (COG2224; EC 4.1.3.1): FJOH_RS09015 (WP_012023815.1, 426 aa)
  D-threo-isocitrate = glyoxylate + succinate
- AceB, Malate synthase (COG2225; EC 2.3.3.9): FJOH_RS09010 (WP_044048264.1, 533 aa)
  glyoxylate + acetyl-CoA + H2O = (S)-malate + CoA + H(+)
